Organism: Bacteroides stercoris. Proteins placed by automatic annotation (unreviewed entries).

Sub-pathway: CMP-3-deoxy-D-manno-octulosonate from 3-deoxy-D-manno-octulosonate and CTP
Step 1 of 1: 3-deoxy-manno-octulosonate cytidylyltransferase (EC 2.7.7.38). Genes: kpsU (AA415_00036, A0A108TCK7)
  3-deoxy-alpha-D-manno-oct-2-ulosonate + CTP = CMP-3-deoxy-beta-D-manno-octulosonate + diphosphate [RHEA:23448]

Pathway: CMP-3-deoxy-D-manno-octulosonate biosynthesis (nucleotide-sugar biosynthesis) in Bacteroides stercoris.
